Glyoxylate and dicarboxylate metabolism in Marinobacterium rhizophilum DSM 18822
Subsystem of EMBL GEMs Marinobacterium rhizophilum DSM 18822, a genome-scale metabolic model of Marinobacterium rhizophilum DSM 18822. It holds 4 reactions and 7 genes.
The model file names no subsystems; reactions are grouped by the subsystem or pathway that their identifiers have in BiGG, VMH, KEGG or MetaCyc, so a group may be only a fragment of its pathway.

- Formate [cytosol] + 2 Ferricytochrome c6 [periplasm] => CO2 [cytosol] + H+ [cytosol] + 2 Ferrocytochrome c6 [periplasm]. Formate Dehydrogenase (ferrocytochrome c6) (periplasm), encoded by WP_020680501.1.
- Glycolate + O2 => Glyoxylate + Hydrogen peroxide in the cytosol. Glycolate oxidase (EC 1.1.3.15), encoded by WP_020680433.1 and WP_020680434.1 and WP_020680435.1.
- Glyoxylate + H2O + Nicotinamide adenine dinucleotide => 2 H+ + Nicotinamide adenine dinucleotide - reduced + Oxalate in the cytosol. Glyoxylate oxidase, encoded by WP_020680506.1 or WP_020680901.1.
- Glyoxylate + H2O + O2 => H+ + Hydrogen peroxide + Oxalate in the cytosol. Glyoxylate dehydrogenase (EC 1.2.3.5), encoded by WP_020682105.1.

Genes: WP_020680501.1, WP_020680506.1, WP_020680901.1, WP_020682105.1, WP_020680433.1, WP_020680434.1, WP_020680435.1